# Bacterial secretion system - Janthinobacterium sp. HH102
KEGG pathway jah03070
Organism: Janthinobacterium sp. HH102 (Prokaryotes > Bacteria > Betaproteobacteria > Janthinobacterium)
Derived from the reference map by orthology, which does not show that the pathway is active here.
Class: Environmental Information Processing > Membrane transport

Gram-negative bacteria secrete a wide range of proteins whose functions include biogenesis of organelles, such as pilli and flagella, nutrient acquisition, virulence, and efflux of drugs and other toxins. Six distinct secretion systems have been shown to mediate protein export through the inner and outer membranes of Gram-negative bacteria. These pathways are highly conserved throughout the Gram-negative bacterial species. In Gram-positive bacteria, secreted proteins are commonly translocated across the single membrane by the Sec pathway or the two-arginine (Tat) pathway.

Genes
  JAB4_024330: Outer membrane efflux protein [K12340]
  bepC (JAB4_030840): Outer membrane efflux protein BepC [K12340]
  tolC (JAB4_054610): Outer membrane protein TolC [K12340]
  hlyD (JAB4_030830): Hemolysin secretion protein D, chromosomal [K11003]
  apxIB (JAB4_030820): Toxin RTX-I translocation ATP-binding protein [K11004]
  gspD (JAB4_005760): Putative type II secretion system protein
  JAB4_018040: Bacterial type II and III secretion system protein [K02453]
  JAB4_052670: Bacterial type II and III secretion system protein [K02453]
  JAB4_005790: hypothetical protein [K02452]
  epsF_1 (JAB4_005780): Type II secretion system protein F [K02455]
  epsF_2 (JAB4_017980): Type II secretion system protein F [K02455]
  epsF_5 (JAB4_052610): Type II secretion system protein F [K02455]
  xcpT_1 (JAB4_005680): Type II secretion system protein G [K02456]
  xcpT_2 (JAB4_017970): Type II secretion system protein G [K02456]
  JAB4_018050: hypothetical protein [K02456]
  JAB4_018060: hypothetical protein [K02456]
  JAB4_052680: hypothetical protein [K02456]
  JAB4_052690: hypothetical protein [K02456]
  JAB4_005690: hypothetical protein [K02457]
  JAB4_005700: Type II secretion system (T2SS), protein I [K02458]
  JAB4_005710: hypothetical protein [K02459]
  JAB4_005720: Type II secretion system (T2SS), protein K [K02460]
  JAB4_005730: Type II secretion system (T2SS), protein L [K02461]
  JAB4_005740: Type II secretion system (T2SS), protein M [K02462]
  hxcR (JAB4_005770): putative type II secretion system protein HxcR [K02454; EC 7.4.2.8]
  JAB4_017990: Type II/IV secretion system protein [K02454; EC 7.4.2.8]
  JAB4_047840: Type II/IV secretion system protein [K02454; EC 7.4.2.8]
  xpsE (JAB4_052620): Type II secretion system protein E [K02454; EC 7.4.2.8]
  secD (JAB4_055940): Protein translocase subunit SecD [K03072]
  secF (JAB4_055930): Protein translocase subunit SecF [K03074]
  JAB4_042180: Preprotein translocase SecG subunit [K03075]
  secY (JAB4_006990): Protein translocase subunit SecY [K03076]
  yajC (JAB4_055950): Sec translocon accessory complex subunit YajC [K03210]
  yidC (JAB4_056620): Membrane protein insertase YidC [K03217]
  secA (JAB4_011990): Protein translocase subunit SecA [K03070; EC 7.4.2.8]
  ftsY (JAB4_011650): Signal recognition particle receptor FtsY [K03110]
  secB (JAB4_005590): Protein-export protein SecB [K03071]
  ffh (JAB4_051970): Signal recognition particle protein [K03106; EC 3.6.5.4]
  tatA (JAB4_001040): Sec-independent protein translocase protein TatA [K03116]
  tatB (JAB4_001030): Sec-independent protein translocase protein TatB [K03117]
  tatC (JAB4_001020): Sec-independent protein translocase protein TatC [K03118]
  virB1 (JAB4_059420): Type IV secretion system protein virB1 [K03194]
  virB5 (JAB4_059400): Type IV secretion system protein virB5 [K03200]
  JAB4_059390: TrbL/VirB6 plasmid conjugal transfer protein [K03201]
  JAB4_059360: Bacterial conjugation TrbI-like protein [K03195]
  virB4 (JAB4_059410): Type IV secretion system protein virB4 [K03199; EC 7.4.2.8]
  JAB4_059350: Type IV secretion system protein VirB11 [K03196; EC 7.4.2.8]
  JAB4_014410: Phage late control gene
  protein: (GPD) [K11904]
  vgrG1 (JAB4_014570): Actin cross-linking toxin VgrG1 [K11904]
  JAB4_045200: Phage late control gene
  hcp1 (JAB4_042690): Protein hcp1 [K11903]
  JAB4_042730: Type VI secretion lipoprotein, VasD, EvfM, TssJ [K11906]
  JAB4_042780: Intracellular multiplication and macrophage-killing protein [K11891]
  JAB4_042750: Type VI secretion system protein DotU [K11892]
  clpV1 (JAB4_042670): Protein ClpV1 [K11907]
  JAB4_038800: Phage late control gene
  JAB4_041570: Phage late control gene
